# Solute transport > carrier-mediated transport > IT superfamily

Organism: Galdieria sulphuraria
Source: MapMan bin assignment (Mercator4 X4, Ensembl Plants 39)

Solute transport > carrier-mediated transport > IT superfamily > proton:sodium cation antiporter (NHD-type) (1):
Gasu_13610

Identifier: 24.2.7
Parent bin: Solute transport > carrier-mediated transport
Child terms with annotated genes: Solute transport > carrier-mediated transport > IT superfamily > proton:sodium cation antiporter (NHD-type) (1)
